Chondroitin sulfate degradation in Seriola lalandi dorsalis
Subsystem of 1841481 (GEMsforTrophicLevels), a genome-scale metabolic model of Seriola lalandi dorsalis. It holds 44 reactions and 20 genes.

1. HMR_7501
   chondroitin sulfate A (GalNAc4S-GlcA) proteoglycan + H2O → [protein]-L-serine + chondroitin sulfate A (GalNAc4S-GlcA), free chain  (lysosome)

2. HMR_7502, EC 3.1.6.12
   chondroitin sulfate A (GalNAc4S-GlcA), free chain + H2O → chondroitin sulfate A (GalNAc4S-GlcA), degradation product 1 + H+ + sulfate  (lysosome)
   Genes: arsb

3. HMR_7504, EC 3.2.1.52
   chondroitin sulfate A (GalNAc4S-GlcA), degradation product 1 + H2O → chondroitin sulfate A (GalNAc4S-GlcA), degradation product 2 + N-acetylgalactosamine  (lysosome)
   Genes: LOC111653965 or hexb or hexd or hexa

4. HMR_7505, EC 3.2.1.31
   chondroitin sulfate A (GalNAc4S-GlcA), degradation product 2 + H2O → chondroitin sulfate A (GalNAc4S-GlcA), degradation product 3 + glucuronate  (lysosome)
   Genes: LOC111658081 or gusb or kl

5. HMR_7506, EC 3.1.6.12
   chondroitin sulfate A (GalNAc4S-GlcA), degradation product 3 + H2O → chondroitin sulfate A (GalNAc4S-GlcA), degradation product 4 + H+ + sulfate  (lysosome)
   Genes: arsb

6. HMR_7507, EC 3.2.1.35, 3.2.1.52
   chondroitin sulfate A (GalNAc4S-GlcA), degradation product 4 + H2O → chondroitin sulfate A (GalNAc4S-GlcA), degradation product 5 + N-acetylgalactosamine  (lysosome)
   Genes: LOC111653965 or hyal1 or hyal2a or hexb or hyal4 or LOC111665072 or hexd or hyal3 or hexa or hyal2b

7. HMR_7508
   chondroitin sulfate A (GalNAc4S-GlcA), degradation product 5 + 4 H2O → D-xylose + 2 galactose + glucuronate + H+ + sulfate  (lysosome)

8. HMR_7503, EC 3.2.1.35, 3.2.1.52
   chondroitin sulfate A (GalNAc4S-GlcA), free chain + 2 H2O → chondroitin sulfate A (GalNAc4S-GlcA), degradation product 2 + H+ + N-acetylgalactosamine + sulfate  (lysosome)
   Genes: LOC111653965 or hyal1 or hyal2a or hexb or hyal4 or LOC111665072 or hexd or hyal3 or hexa or hyal2b

9. HMR_7513
   chondroitin sulfate B - dermatan sulfate (IdoA2S-GalNAc4S) proteoglycan + H2O → [protein]-L-serine + chondroitin sulfate B - dermatan sulfate (IdoA2S-GalNAc4S), free chain  (lysosome)

10. HMR_7514, EC 3.1.6.12
   chondroitin sulfate B - dermatan sulfate (IdoA2S-GalNAc4S), free chain + H2O → chondroitin sulfate B - dermatan sulfate (IdoA2S-GalNAc4S), degradation product 1 + H+ + sulfate  (lysosome)
   Genes: arsb

11. HMR_7516, EC 3.2.1.52
   chondroitin sulfate B - dermatan sulfate (IdoA2S-GalNAc4S), degradation product 1 + H2O → chondroitin sulfate B - dermatan sulfate (IdoA2S-GalNAc4S), degradation product 2 + N-acetylgalactosamine  (lysosome)
   Genes: LOC111653965 or hexb or hexd or hexa

12. HMR_7517, EC 3.1.6.13
   chondroitin sulfate B - dermatan sulfate (IdoA2S-GalNAc4S), degradation product 2 + H2O → chondroitin sulfate B - dermatan sulfate (IdoA2S-GalNAc4S), degradation product 3 + H+ + sulfate  (lysosome)
   Genes: ids

13. HMR_7518, EC 3.2.1.76
   chondroitin sulfate B - dermatan sulfate (IdoA2S-GalNAc4S), degradation product 3 + H2O → chondroitin sulfate A (GalNAc4S-GlcA), degradation product 3 + L-iduronic acid  (lysosome)
   Genes: idua

14. HMR_7515, EC 3.2.1.35, 3.2.1.52
   chondroitin sulfate B - dermatan sulfate (IdoA2S-GalNAc4S), free chain + 2 H2O → chondroitin sulfate B - dermatan sulfate (IdoA2S-GalNAc4S), degradation product 2 + H+ + N-acetylgalactosamine + sulfate  (lysosome)
   Genes: LOC111653965 or hyal1 or hyal2a or hexb or hyal4 or LOC111665072 or hexd or hyal3 or hexa or hyal2b

15. HMR_7525
   chondroitin sulfate C (GalNAc6S-GlcA) proteoglycan + H2O → [protein]-L-serine + chondroitin sulfate C (GalNAc6S-GlcA), free chain  (lysosome)

16. HMR_7526, EC 3.1.6.4, 3.2.1.18, 3.2.1.23, 3.4.16.5
   chondroitin sulfate C (GalNAc6S-GlcA), free chain + H2O → chondroitin sulfate C (GalNAc6S-GlcA), degradation product 1 + H+ + sulfate  (lysosome)
   Genes: glb1 and galns and ctsa and neu1

17. HMR_7528, EC 3.2.1.52
   chondroitin sulfate C (GalNAc6S-GlcA), degradation product 1 + H2O → chondroitin sulfate C (GalNAc6S-GlcA), degradation product 2 + N-acetylgalactosamine  (lysosome)
   Genes: LOC111653965 or hexb or hexd or hexa

18. HMR_7529, EC 3.2.1.31
   chondroitin sulfate C (GalNAc6S-GlcA), degradation product 2 + H2O → chondroitin sulfate C (GalNAc6S-GlcA), degradation product 3 + glucuronate  (lysosome)
   Genes: LOC111658081 or gusb or kl

19. HMR_7530, EC 3.1.6.4, 3.2.1.18, 3.2.1.23, 3.4.16.5
   chondroitin sulfate C (GalNAc6S-GlcA), degradation product 3 + H2O → chondroitin sulfate C (GalNAc6S-GlcA), degradation product 4 + H+ + sulfate  (lysosome)
   Genes: glb1 and galns and ctsa and neu1

20. HMR_7532, EC 3.2.1.52
   chondroitin sulfate C (GalNAc6S-GlcA), degradation product 4 + H2O → chondroitin sulfate C (GalNAc6S-GlcA), degradation product 5 + N-acetylgalactosamine  (lysosome)
   Genes: LOC111653965 or hexb or hexd or hexa

21. HMR_7533
   chondroitin sulfate C (GalNAc6S-GlcA), degradation product 5 + 4 H2O → D-xylose + 2 galactose + glucuronate + H+ + sulfate  (lysosome)

22. HMR_7531, EC 3.2.1.52
   chondroitin sulfate C (GalNAc6S-GlcA), degradation product 3 + 2 H2O → chondroitin sulfate C (GalNAc6S-GlcA), degradation product 5 + H+ + N-acetylgalactosamine + sulfate  (lysosome)
   Genes: LOC111653965 or hexb or hexd or hexa

23. HMR_7527, EC 3.2.1.52
   chondroitin sulfate C (GalNAc6S-GlcA), free chain + 2 H2O → chondroitin sulfate C (GalNAc6S-GlcA), degradation product 2 + H+ + N-acetylgalactosamine + sulfate  (lysosome)
   Genes: LOC111653965 or hexb or hexd or hexa

24. HMR_7541
   chondroitin sulfate D (GlcNAc6S-GlcA2S) proteoglycan + H2O → [protein]-L-serine + chondroitin sulfate D (GlcNAc6S-GlcA2S), free chain  (lysosome)

25. HMR_7542, EC 3.1.6.4, 3.2.1.18, 3.2.1.23, 3.4.16.5
   chondroitin sulfate D (GlcNAc6S-GlcA2S), free chain + H2O → chondroitin sulfate D (GlcNAc6S-GlcA2S), degradation product 1 + H+ + sulfate  (lysosome)
   Genes: glb1 and galns and ctsa and neu1

26. HMR_7544, EC 3.2.1.52
   chondroitin sulfate D (GlcNAc6S-GlcA2S), degradation product 1 + H2O → chondroitin sulfate D (GlcNAc6S-GlcA2S), degradation product 2 + N-acetylgalactosamine  (lysosome)
   Genes: LOC111653965 or hexb or hexd or hexa

27. HMR_7545
   chondroitin sulfate D (GlcNAc6S-GlcA2S), degradation product 2 + H2O → chondroitin sulfate D (GlcNAc6S-GlcA2S), degradation product 3 + H+ + sulfate  (lysosome)

28. HMR_7546, EC 3.2.1.31
   chondroitin sulfate D (GlcNAc6S-GlcA2S), degradation product 3 + H2O → chondroitin sulfate D (GlcNAc6S-GlcA2S), degradation product 4 + glucuronate  (lysosome)
   Genes: LOC111658081 or gusb or kl

29. HMR_7547, EC 3.1.6.4, 3.2.1.18, 3.2.1.23, 3.4.16.5
   chondroitin sulfate D (GlcNAc6S-GlcA2S), degradation product 4 + H2O → chondroitin sulfate D (GlcNAc6S-GlcA2S), degradation product 5 + H+ + sulfate  (lysosome)
   Genes: glb1 and galns and ctsa and neu1

30. HMR_7549, EC 3.2.1.52
   chondroitin sulfate D (GlcNAc6S-GlcA2S), degradation product 5 + H2O → chondroitin sulfate D (GlcNAc6S-GlcA2S), degradation product 6 + N-acetylgalactosamine  (lysosome)
   Genes: LOC111653965 or hexb or hexd or hexa

31. HMR_7550
   chondroitin sulfate D (GlcNAc6S-GlcA2S), degradation product 6 + H2O → chondroitin sulfate C (GalNAc6S-GlcA), degradation product 5 + H+ + sulfate  (lysosome)

32. HMR_7548, EC 3.2.1.52
   chondroitin sulfate D (GlcNAc6S-GlcA2S), degradation product 4 + 2 H2O → chondroitin sulfate D (GlcNAc6S-GlcA2S), degradation product 6 + H+ + N-acetylgalactosamine + sulfate  (lysosome)
   Genes: LOC111653965 or hexb or hexd or hexa

33. HMR_7543, EC 3.2.1.52
   chondroitin sulfate D (GlcNAc6S-GlcA2S), free chain + 2 H2O → chondroitin sulfate D (GlcNAc6S-GlcA2S), degradation product 2 + H+ + N-acetylgalactosamine + sulfate  (lysosome)
   Genes: LOC111653965 or hexb or hexd or hexa

34. HMR_7557
   chondroitin sulfate E (GalNAc4,6diS-GlcA) proteoglycan + H2O → [protein]-L-serine + chondroitin sulfate E (GalNAc4,6diS-GlcA), free chain  (lysosome)

35. HMR_7558, EC 3.1.6.12
   chondroitin sulfate E (GalNAc4,6diS-GlcA), free chain + H2O → chondroitin sulfate E (GalNAc4,6diS-GlcA), degradation product 1 + H+ + sulfate  (lysosome)
   Genes: arsb

36. HMR_7560, EC 3.1.6.4, 3.2.1.18, 3.2.1.23, 3.4.16.5
   chondroitin sulfate E (GalNAc4,6diS-GlcA), degradation product 1 + H2O → chondroitin sulfate E (GalNAc4,6diS-GlcA), degradation product 2 + H+ + sulfate  (lysosome)
   Genes: glb1 and galns and ctsa and neu1

37. HMR_7561, EC 3.2.1.52
   chondroitin sulfate E (GalNAc4,6diS-GlcA), degradation product 2 + H2O → chondroitin sulfate E (GalNAc4,6diS-GlcA), degradation product 3 + N-acetylgalactosamine  (lysosome)
   Genes: LOC111653965 or hexb or hexd or hexa

38. HMR_7562, EC 3.2.1.31
   chondroitin sulfate E (GalNAc4,6diS-GlcA), degradation product 3 + H2O → chondroitin sulfate E (GalNAc4,6diS-GlcA), degradation product 4 + glucuronate  (lysosome)
   Genes: LOC111658081 or gusb or kl

39. HMR_7563, EC 3.2.1.52
   chondroitin sulfate E (GalNAc4,6diS-GlcA), degradation product 4 + 3 H2O → chondroitin sulfate E (GalNAc4,6diS-GlcA), degradation product 7 + 2 H+ + N-acetylgalactosamine + 2 sulfate  (lysosome)
   Genes: LOC111653965 or hexb or hexd or hexa

40. HMR_7567
   chondroitin sulfate E (GalNAc4,6diS-GlcA), degradation product 7 + 5 H2O → D-xylose + 2 galactose + glucuronate + 2 H+ + 2 sulfate  (lysosome)

41. HMR_7564, EC 3.1.6.12
   chondroitin sulfate E (GalNAc4,6diS-GlcA), degradation product 4 + H2O → chondroitin sulfate E (GalNAc4,6diS-GlcA), degradation product 5 + H+ + sulfate  (lysosome)
   Genes: arsb

42. HMR_7565, EC 3.4.16.5, 3.2.1.35, 3.1.6.4, 3.2.1.23
   chondroitin sulfate E (GalNAc4,6diS-GlcA), degradation product 5 + H2O → chondroitin sulfate E (GalNAc4,6diS-GlcA), degradation product 6 + H+ + sulfate  (lysosome)
   Genes: hyal1 or hyal2a or glb1 or hyal4 or LOC111665072 or hyal3 or galns or ctsa or hyal2b

43. HMR_7566, EC 3.2.1.52
   chondroitin sulfate E (GalNAc4,6diS-GlcA), degradation product 6 + H2O → chondroitin sulfate E (GalNAc4,6diS-GlcA), degradation product 7 + N-acetylgalactosamine  (lysosome)
   Genes: LOC111653965 or hexb or hexd or hexa

44. HMR_7559, EC 3.2.1.35, 3.2.1.52
   chondroitin sulfate E (GalNAc4,6diS-GlcA), free chain + 3 H2O → chondroitin sulfate E (GalNAc4,6diS-GlcA), degradation product 3 + 2 H+ + N-acetylgalactosamine + 2 sulfate  (lysosome)
   Genes: LOC111653965 or hyal1 or hyal2a or hexb or hyal4 or LOC111665072 or hexd or hyal3 or hexa or hyal2b

Genes: arsb, LOC111653965, hyal1, hyal2a, hexb, hyal4, LOC111665072, hexd, hyal3, hexa, hyal2b, LOC111658081, gusb, kl, ids, idua, glb1, galns, ctsa, neu1